geranyl diphosphate biosynthesis

Organism: Manihot esculenta
Source: CassavaCyc enzyme list, placed on PMN pathways by enzyme name (computationally predicted pathway/genome database)

Steps:
1. prenyl diphosphate + 3-methylbut-3-en-1-yl diphosphate => geranyl diphosphate + diphosphate (EC 2.5.1.1; GPPSYN-RXN)
   enzyme: geranyl diphosphate synthase, encoded by Manes.08G076550, Manes.03G083900, Manes.12G098600, Manes.09G084500

Genes (4): Manes.08G076550, Manes.03G083900, Manes.12G098600, Manes.09G084500

Identifier: PWY-5122
Synonyms: GPP biosynthesis
Pathway class: All-trans Polyprenyl Diphosphate Biosynthesis
Linked pathways: 3-methylbut-3-en-1-yl diphosphate -> methylerythritol phosphate pathway I
Evidence in the reference record: experimental

Summary (from the reference record of this pathway):
General Information: geranyl diphosphate (geranyl pyrophosphate, GPP) is the universal precursor of several classes of compounds, including the monoterpenes, a diverse group of compounds crucial for numerous biological roles. In plants monoterpenes are involved in defence against herbivores and pathogens, allelopathic interactions and pollination. Monoterpenes are also amongst the most important constituents of flavorings and fragrances for human consumption and can serve as therapeutic agents in human medicine (for review see [PMID 11069698]). GPP is produced by geranyl pyrophosphate synthases which catalyze the condensation of 3-methylbut-3-en-1-yl diphosphate (isopentenyl pyrophosphate, IPP) with prenyl diphosphate (dimethylallyl pyrophosphate, DMAPP) following a head-to-tail mechanism. In plants GPP is synthesized in plastids; IPP and DMAPP originate from the methylerythritol phosphate pathway I.
